# Glycine, serine and threonine metabolism - Rhodoferax mekongensis
KEGG pathway rmk00260
Organism: Rhodoferax mekongensis (Prokaryotes > Bacteria > Betaproteobacteria > Rhodoferax)
The steps and any description are KEGG's general ones. This genome's genes are matched to them by orthology.
Class: Metabolism > Amino acid metabolism

Threonine biosynthesis, aspartate => homoserine => threonine (module M00018, complete in this genome)
1) L-Aspartate => 4-Phospho-L-aspartate. ATP + L-Aspartate <=> ADP + 4-Phospho-L-aspartate (R00480, EC 2.7.2.4). Catalysed by aspartate kinase: RAN89_11015.
2) 4-Phospho-L-aspartate => L-Aspartate 4-semialdehyde. L-Aspartate 4-semialdehyde + Orthophosphate + NADP+ <=> 4-Phospho-L-aspartate + NADPH + H+ (R02291, EC 1.2.1.11). Catalysed by aspartate-semialdehyde dehydrogenase: asd (RAN89_09030).
3) L-Aspartate 4-semialdehyde <=> L-Homoserine. L-Homoserine + NAD+ <=> L-Aspartate 4-semialdehyde + NADH + H+ (R01773, EC 1.1.1.3). Catalysed by homoserine dehydrogenase: RAN89_03480, RAN89_13270. Alternatively: L-Homoserine + NADP+ <=> L-Aspartate 4-semialdehyde + NADPH + H+ (R01775, EC 1.1.1.3). Catalysed by homoserine dehydrogenase: RAN89_03480, RAN89_13270.
4) L-Homoserine => O-Phospho-L-homoserine. ATP + L-Homoserine <=> ADP + O-Phospho-L-homoserine (R01771, EC 2.7.1.39). Catalysed by homoserine kinase type II: RAN89_09235.
5) O-Phospho-L-homoserine => L-Threonine. O-Phospho-L-homoserine + H2O <=> L-Threonine + Orthophosphate (R01466, EC 4.2.3.1). Catalysed by threonine synthase: thrC (RAN89_13265).

Serine biosynthesis, glycerate-3P => serine (module M00020, complete in this genome)
1) 3-Phospho-D-glycerate <=> 3-Phosphonooxypyruvate. 3-Phospho-D-glycerate + NAD+ <=> 3-Phosphonooxypyruvate + NADH + H+ (R01513, EC 1.1.1.95). Catalysed by D-3-phosphoglycerate dehydrogenase / 2-oxoglutarate reductase: RAN89_14195.
2) 3-Phosphonooxypyruvate <=> O-Phospho-L-serine. O-Phospho-L-serine + 2-Oxoglutarate <=> 3-Phosphonooxypyruvate + L-Glutamate (R04173, EC 2.6.1.52). Catalysed by phosphoserine aminotransferase: serC (RAN89_09405).
3) O-Phospho-L-serine => L-Serine. O-Phospho-L-serine + H2O <=> L-Serine + Orthophosphate (R00582, EC 3.1.3.3). Catalysed by phosphoserine phosphatase: serB (RAN89_12665).

Glycine cleavage system (module M00621, complete in this genome)
1) Glycine + Lipoylprotein <=> [Protein]-S8-aminomethyldihydrolipoyllysine + CO2 (R03425, EC 1.4.4.2). Catalysed by glycine cleavage system P protein (glycine dehydrogenase): gcvP (RAN89_09740).
2) [Protein]-S8-aminomethyldihydrolipoyllysine + Tetrahydrofolate <=> Dihydrolipoylprotein + 5,10-Methylenetetrahydrofolate + Ammonia (R04125, EC 2.1.2.10). Catalysed by glycine cleavage system T protein (aminomethyltransferase): gcvT (RAN89_09750).
3) Dihydrolipoylprotein => Lipoylprotein. Dihydrolipoylprotein + NAD+ <=> Lipoylprotein + NADH + H+ (R03815, EC 1.8.1.4). Catalysed by dihydrolipoyl dehydrogenase: lpdA (RAN89_10970), lpdA (RAN89_11195).
4) From the substrate of step 2: Glycine + Tetrahydrofolate => Ammonia + 5,10-Methylenetetrahydrofolate. Glycine + Tetrahydrofolate + NAD+ <=> 5,10-Methylenetetrahydrofolate + Ammonia + CO2 + NADH + H+ (R01221, EC 1.4.1.27). Catalysed by glycine cleavage system P protein (glycine dehydrogenase): gcvP; dihydrolipoyl dehydrogenase: lpdA; glycine cleavage system T protein (aminomethyltransferase): gcvT; glycine cleavage system H protein: gcvH (RAN89_09745).

Further reactions
- Glycine <=> L-Serine. 5,10-Methylenetetrahydrofolate + Glycine + H2O <=> Tetrahydrofolate + L-Serine (R00945, EC 2.1.2.1). Catalysed by glycine hydroxymethyltransferase: glyA (RAN89_10865).
- L-Serine => Pyruvate. L-Serine <=> Pyruvate + Ammonia (R00220, EC 4.3.1.17, 4.3.1.19). Catalysed by L-serine dehydratase: RAN89_09730; threonine dehydratase: RAN89_00460, ilvA (RAN89_17840); L-serine/L-threonine ammonia-lyase: RAN89_13205.
- L-Threonine <=> Glycine. L-Threonine <=> Glycine + Acetaldehyde (R00751, EC 4.1.2.48). Catalysed by threonine aldolase: ltaE (RAN89_00685), RAN89_08730.
- Glycine <=> L-Allothreonine. L-Allothreonine <=> Glycine + Acetaldehyde (R06171, EC 4.1.2.48). Catalysed by threonine aldolase: ltaE, RAN89_08730.
- L-Threonine => 2-Oxobutanoate. L-Threonine <=> 2-Oxobutanoate + Ammonia (R00996, EC 4.3.1.19). Catalysed by threonine dehydratase: RAN89_00460, ilvA; L-serine/L-threonine ammonia-lyase: RAN89_13205.
- L-Serine => Phosphatidylserine. CDP-diacylglycerol + L-Serine <=> CMP + Phosphatidylserine (R01800, EC 2.7.8.8). Catalysed by CDP-diacylglycerol---serine O-phosphatidyltransferase: pssA (RAN89_10290).
- L-Serine => L-Tryptophan. L-Serine + Indoleglycerol phosphate <=> L-Tryptophan + D-Glyceraldehyde 3-phosphate + H2O (R02722, EC 4.2.1.20). Catalysed by tryptophan synthase alpha chain: trpA (RAN89_09005); tryptophan synthase beta chain: trpB (RAN89_09010).
- D-Glycerate <=> Hydroxypyruvate. D-Glycerate + NAD+ <=> Hydroxypyruvate + NADH + H+ (R01388, EC 1.1.1.81). Catalysed by glyoxylate/hydroxypyruvate/2-ketogluconate reductase: RAN89_14085; glyoxylate/hydroxypyruvate reductase: RAN89_18410.
- D-Glycerate <=> Hydroxypyruvate. D-Glycerate + NADP+ <=> Hydroxypyruvate + NADPH + H+ (R01392, EC 1.1.1.79, 1.1.1.81). Catalysed by glyoxylate/hydroxypyruvate/2-ketogluconate reductase: RAN89_14085; glyoxylate/hydroxypyruvate reductase: RAN89_18410.
- D-Glycerate => 2-Phospho-D-glycerate. D-Glycerate + ATP <=> 2-Phospho-D-glycerate + ADP (R08572, EC 2.7.1.165). Catalysed by glycerate 2-kinase: RAN89_16995.
- 2-Phospho-D-glycerate <=> 3-Phospho-D-glycerate (R01518, EC 5.4.2.11). Catalysed by 2,3-bisphosphoglycerate-dependent phosphoglycerate mutase: gpmA (RAN89_07760); 2,3-bisphosphoglycerate-dependent phosphoglycerate mutase: RAN89_18125.

Modules complete in this genome
- Serine biosynthesis, glycerate-3P => serine (M00020)
- Threonine biosynthesis, aspartate => homoserine => threonine (M00018)
- Glycine cleavage system (M00621)
